Glycerophospholipid metabolism - Saccharibacillus brassicae
KEGG pathway saca00564
Organism: Saccharibacillus brassicae (Prokaryotes > Bacteria > Bacilli > Saccharibacillus)
Projected from a reference pathway through KEGG orthologs, so not all of it need apply to this organism.
Class: Metabolism > Lipid metabolism

Reactions:
  Phosphatidate => CDP-diacylglycerol. CTP + Phosphatidate <=> Diphosphate + CDP-diacylglycerol (R01799, EC 2.7.7.41). Catalysed by phosphatidate cytidylyltransferase: FFV09_09905, FFV09_19745.
  1,2-Diacyl-sn-glycerol => Phosphatidate. ATP + 1,2-Diacyl-sn-glycerol <=> ADP + Phosphatidate (R02240, EC 2.7.1.107). Catalysed by diacylglycerol kinase (ATP): FFV09_14450.
  sn-Glycero-3-phosphocholine => sn-Glycerol 3-phosphate + Choline. sn-Glycero-3-phosphocholine + H2O <=> Choline + sn-Glycerol 3-phosphate (R01030, EC 3.1.4.46). Catalysed by glycerophosphoryl diester phosphodiesterase: FFV09_05665, FFV09_14315, FFV09_18340.
  sn-Glycerol 3-phosphate <=> Glycerone phosphate. sn-Glycerol 3-phosphate + NAD+ <=> Glycerone phosphate + NADH + H+ (R00842, EC 1.1.1.94). Catalysed by glycerol-3-phosphate dehydrogenase (NAD(P)+): FFV09_00790.
  1-Acyl-sn-glycerol 3-phosphate => Phosphatidate. Phosphatidate + CoA <=> 1-Acyl-sn-glycerol 3-phosphate + Acyl-CoA (R02241, EC 2.3.1.51). Catalysed by 1-acyl-sn-glycerol-3-phosphate acyltransferase: FFV09_07330.
  Glycerone phosphate => sn-Glycerol 1-phosphate. sn-Glycerol 1-phosphate + NAD+ <=> Glycerone phosphate + NADH + H+ (R05679, EC 1.1.1.261). Catalysed by glycerol-1-phosphate dehydrogenase [NAD(P)+]: FFV09_15585.
  sn-Glycerol 1-phosphate => Heptaprenylglyceryl phosphate. sn-Glycerol 1-phosphate + all-trans-Heptaprenyl diphosphate <=> Heptaprenylglyceryl phosphate + Diphosphate (R12699, EC 2.5.1.-). Catalysed by heptaprenylglyceryl phosphate synthase: FFV09_07925.
  Heptaprenylglycerol => Diacetylheptaprenylglycerol. Heptaprenylglycerol + 2 Acetyl-CoA <=> Diacetylheptaprenylglycerol + 2 CoA (R12701, EC 2.3.1.-). Catalysed by heptaprenylglycerol acetyltransferase: FFV09_11255.
  Glycerone phosphate => sn-Glycerol 1-phosphate. sn-Glycerol 1-phosphate + NADP+ <=> Glycerone phosphate + NADPH + H+ (R05680, EC 1.1.1.261). Catalysed by glycerol-1-phosphate dehydrogenase [NAD(P)+]: FFV09_15585.
  sn-Glycerol 3-phosphate <=> Glycerone phosphate. sn-Glycerol 3-phosphate + NADP+ <=> Glycerone phosphate + NADPH + H+ (R00844, EC 1.1.1.94). Catalysed by glycerol-3-phosphate dehydrogenase (NAD(P)+): FFV09_00790.
  sn-Glycerol 3-phosphate => 1-Acyl-sn-glycerol 3-phosphate. Acyl phosphate + sn-Glycerol 3-phosphate <=> 1-Acyl-sn-glycerol 3-phosphate + Orthophosphate (R12241, EC 2.3.1.275). Catalysed by acyl phosphate:glycerol-3-phosphate acyltransferase: plsY (FFV09_00795).
  sn-Glycero-3-phosphoethanolamine => Ethanolamine + sn-Glycerol 3-phosphate. sn-Glycero-3-phosphoethanolamine + H2O <=> Ethanolamine + sn-Glycerol 3-phosphate (R01470, EC 3.1.4.46). Catalysed by glycerophosphoryl diester phosphodiesterase: FFV09_05665, FFV09_14315, FFV09_18340.
  CDP-diacylglycerol => Phosphatidylglycerophosphate. CDP-diacylglycerol + sn-Glycerol 3-phosphate <=> CMP + Phosphatidylglycerophosphate (R01801, EC 2.7.8.5). Catalysed by CDP-diacylglycerol---glycerol-3-phosphate 3-phosphatidyltransferase: pgsA (FFV09_19890).
  Phosphatidylglycerol => Cardiolipin. 2 Phosphatidylglycerol <=> Cardiolipin + Glycerol (R07390, EC 2.7.8.-). Catalysed by cardiolipin synthase A/B: cls (FFV09_08635), cls (FFV09_20490).
